# Zcchc9
Organism: Rattus norvegicus (translated from human by orthology)
Identifier: A0A0G2K555

Regulation collected from pathway and interaction resources:
A0A0G2JSI8 regulates transcription of Zcchc9 [DoRothEA-reviews, DoRothEA confidence A; PMID 17721441]